MapMan bin: RNA biosynthesis > transcriptional regulation > WRKY transcription factor activity
Species: Davidia involucrata
Database: MapMan bin assignment (PLAZA 5.0)
Identifier: 15.5.22
Parent bin: RNA biosynthesis > transcriptional regulation
Child terms with annotated genes: RNA biosynthesis > transcriptional regulation > WRKY transcription factor activity > transcription factor (WRKY) (95); RNA biosynthesis > transcriptional regulation > WRKY transcription factor activity > WRKY-regulatory transcriptional co-factor (VQ) (9)

RNA biosynthesis > transcriptional regulation > WRKY transcription factor activity > transcription factor (WRKY) (95):
Dinv01674, Dinv02474, Dinv02859, Dinv03072, Dinv03342, Dinv05837, Dinv07859, Dinv08756, Dinv09679, Dinv10106, Dinv10121, Dinv10309, Dinv11498, Dinv11667, Dinv11671, Dinv11674, Dinv11688, Dinv12183, Dinv12463, Dinv12756, Dinv13106, Dinv13482, Dinv13645, Dinv13925, Dinv16694,
Dinv16715, Dinv16971, Dinv17586, Dinv18726, Dinv19346, Dinv19474, Dinv19637, Dinv19886, Dinv19927, Dinv20072, Dinv20289, Dinv21411, Dinv21852, Dinv21853, Dinv22247, Dinv22467, Dinv23286, Dinv24256, Dinv24705, Dinv24964, Dinv25351, Dinv25479, Dinv26853, Dinv28335, Dinv28701,
Dinv29098, Dinv30704, Dinv32342, Dinv32520, Dinv32523, Dinv32564, Dinv33124, Dinv33324, Dinv33733, Dinv33794, Dinv34086, Dinv34104, Dinv34211, Dinv34495, Dinv34496, Dinv34578, Dinv35268, Dinv35308, Dinv35420, Dinv35691, Dinv35930, Dinv37159, Dinv37595, Dinv38675, Dinv38848,
Dinv38898, Dinv39113, Dinv39275, Dinv39725, Dinv40779, Dinv40833, Dinv40939, Dinv40976, Dinv40977, Dinv40978, Dinv41204, Dinv41382, Dinv42531, Dinv42681, Dinv42858, Dinv43242, Dinv43607, Dinv43861, Dinv43903, Dinv44048

RNA biosynthesis > transcriptional regulation > WRKY transcription factor activity > WRKY-regulatory transcriptional co-factor (VQ) (9):
- Dinv20181
- Dinv25215
- Dinv13399
- Dinv44799
- Dinv14924
- Dinv31407
- Dinv07067
- Dinv28957
- Dinv40572
